AMP biosynthesis via de novo pathway in Mycolicibacterium anyangense

Class: Purine metabolism. Proteins placed by automatic annotation (unreviewed entries).

Sub-pathway: AMP from IMP
Step 1 of 2: adenylosuccinate synthase (EC 6.3.4.4). Genes: purA (MANY_45800, A0A6N4WFN1)
  IMP + L-aspartate + GTP = N(6)-(1,2-dicarboxyethyl)-AMP + GDP + phosphate + 2 H(+) [RHEA:15753]
Step 2 of 2: adenylosuccinate lyase (EC 4.3.2.2). Genes: purB (MANY_31570, A0A6N4W763)
  (2S)-2-[5-amino-1-(5-phospho-beta-D-ribosyl)imidazole-4-carboxamido]succinate = 5-amino-1-(5-phospho-beta-D-ribosyl)imidazole-4-carboxamide + fumarate [RHEA:23920]
  N(6)-(1,2-dicarboxyethyl)-AMP = fumarate + AMP [RHEA:16853]
